Vang03g06140 targets
Vigna angularis, PlantRegMap

Method: promoter scan with the factor's binding motif, no further support

Genes with the motif in their promoter (778):
Vang05g04630, Vang0017s01150, Vang10g07280, Vang0064ss00640, Vang01g15210, Vang0039ss01850, Vang0293s00050, Vang0033ss01520, Vang04g09440, Vang1927s00010, Vang0090s00070, Vang0103s00200, Vang0304s00210, Vang10g01170, Vang0069ss00790, Vang04g08850, Vang0159s00420, Vang10g05440, Vang01g08710, Vang06g00740, Vang0229s00170, Vang01g15870, Vang0027ss00420, Vang04g17390, Vang0041ss00570,
Vang11g13140, Vang01g14370, Vang05g09390, Vang02g14640, Vang05g00360, Vang0002ss00890, Vang0318s00070, Vang10g00700, Vang09g07130, Vang0236s00400, Vang03g16850, Vang04g09700, Vang03g04890, Vang0156s00590, Vang10g05300, Vang0121s00580, Vang02g10290, Vang03g13330, Vang06g23340, Vang05g00520, Vang11g14800, Vang03g00250, Vang06g20980, Vang0402s00130, Vang02g11210,
Vang05g04540, Vang04g11550, Vang01g17610, Vang09g05360, Vang11g06480, Vang0148s00250, Vang0134s00030, Vang0796s00010, Vang09g01060, Vang09g08410, Vang01g02840, Vang1093s00010, Vang06g18260, Vang0022ss02020, Vang06g08490, Vang01g13810, Vang04g04300, Vang04g02650, Vang0010ss02430, Vang02g11450, Vang0005s00770, Vang0022ss04640, Vang0082s00410, Vang11g07450, Vang06g08560,
Vang09g03410, Vang0387s00360, Vang07g05420, Vang0214s00140, Vang0189s00190, Vang0022ss02910, Vang0045ss00790, Vang0769s00010, Vang01g13760, Vang0057ss00750, Vang0022ss02050, Vang0057ss00330, Vang0654s00120, Vang01g16750, Vang02g04240, Vang10g04060, Vang03g10010, Vang0057s00130, Vang11g02320, Vang04g10830, Vang09g04150, Vang06g00640, Vang06g04670, Vang0027ss00700, Vang0304s00250,
Vang0733s00080, Vang11g18990, Vang06g03270, Vang0126s00020, Vang0069ss00930, Vang04g04770, Vang11g09090, Vang0751s00040, Vang0531s00100, Vang0189s00210, Vang08g02020, Vang0071ss00210, Vang0022ss01750, Vang01g15030, Vang06g08760, Vang01g09200, Vang0236s00290, Vang09g01470, Vang03g01570, Vang11g15780, Vang11g18050, Vang0276s00230, Vang06g22150, Vang01g18690, Vang10g00240,
Vang0010ss00400, Vang06g22350, Vang06g03860, Vang06g04360, Vang01g14080, Vang01g15900, Vang03g18250, Vang0361s00100, Vang01g14650, Vang01g07300, Vang01g09850, Vang0045ss01540, Vang05g00950, Vang01g18050, Vang06g09700, Vang06g08840, Vang11g01850, Vang0250s00080, Vang0159s00090, Vang06g12870, Vang03g15380, Vang0022ss04660, Vang0010ss01320, Vang0017s00540, Vang1066s00010,
Vang11g00190, Vang0041ss00280, Vang11g08580, Vang0063ss00650, Vang0057ss00250, Vang01g16430, Vang0033ss01390, Vang0767s00040, Vang0109s00470, Vang07g07550, Vang0654s00090, Vang0203s00300, Vang0076s00600, Vang01g15770, Vang02g08120, Vang0189s00260, Vang03g02440, Vang04g05180, Vang06g14360, Vang11g00220, Vang06g17020, Vang04g09240, Vang11g01930, Vang04g02750, Vang11g00690,
Vang06g07890, Vang07g05920, Vang03g15270, Vang02g09040, Vang0010ss00500, Vang07g03630, Vang02g02280, Vang08g00020, Vang06g04780, Vang0286s00020, Vang0198s00220, Vang03g00540, Vang0114s00220, Vang07g06830, Vang02g02290, Vang0627s00070, Vang01g16700, Vang11g06980, Vang0026ss00290, Vang04g07860, Vang0063ss00080, Vang01g00850, Vang01g02220, Vang03g13340, Vang0174s00090,
Vang0039ss00540, Vang2039s00010, Vang04g01280, Vang0045ss01140, Vang0255s00110, Vang06g22630, Vang04g14720, Vang11g07070, Vang2871s00010, Vang08g00910, Vang02g05130, Vang11g02720, Vang08g04840, Vang06g08680, Vang02g04820, Vang0022ss03280, Vang06g25520, Vang0022ss02640, Vang0374s00150, Vang0374s00060, Vang08g02750, Vang06g14900, Vang0010ss02360, Vang01g05700, Vang0029ss00060,
Vang09g09160, Vang0497s00090, Vang0189s00270, Vang02g15530, Vang0577s00030, Vang0156s00310, Vang0021ss02760, Vang0318s00090, Vang03g09160, Vang02g10260, Vang0300s00100, Vang08g01390, Vang11g05020, Vang0171s00180, Vang10g05430, Vang11g02250, Vang07g02810, Vang0064ss00270, Vang11g07580, Vang01g10210, Vang0021ss02100, Vang10g02430, Vang11g00740, Vang11g17550, Vang0121s00030,
Vang01g07540, Vang06g13770, Vang01g14630, Vang04g10060, Vang02g12840, Vang0453s00170, Vang02g08350, Vang06g14950, Vang01g05960, Vang0033ss00210, Vang04g00290, Vang05g10270, Vang11g13910, Vang11g01460, Vang0076s00040, Vang04g10810, Vang11g17410, Vang0069ss00750, Vang06g01590, Vang05g05040, Vang01g14810, Vang1905s00010, Vang0022ss02520, Vang05g05090, Vang10g03700,
Vang1740s00010, Vang0016ss00070, Vang11g05940, Vang0159s00130, Vang0182s00480, Vang04g09550, Vang0004ss00920, Vang0143s00190, Vang04g03460, Vang06g25720, Vang0172s00560, Vang06g20040, Vang06g23670, Vang06g17100, Vang07g00540, Vang02g02420, Vang03g13720, Vang04g12960, Vang0789s00080, Vang02g10940, Vang0005s00780, Vang06g19380, Vang10g04470, Vang1233s00010, Vang0236s00200,
Vang0340s00130, Vang0182s00020, Vang06g15510, Vang03g13480, Vang03g11970, Vang02g14720, Vang0022ss00090, Vang11g17130, Vang0229s00390, Vang0578s00100, Vang0013ss00450, Vang0063ss00840, Vang0155s00130, Vang0065ss00170, Vang0216s00460, Vang07g07780, Vang06g11730, Vang08g04640, Vang03g06590, Vang0039ss01140, Vang03g11500, Vang11g08270, Vang03g12020, Vang06g01350, Vang03g12080,
Vang01g12480, Vang07g08170, Vang02g01400, Vang0204s00120, Vang0990s00050, Vang05g08980, Vang08g02350, Vang11g16790, Vang06g18090, Vang07g03690, Vang04g04700, Vang06g19220, Vang0450s00030, Vang0022ss02510, Vang03g15810, Vang0010ss02020, Vang10g01100, Vang0330s00080, Vang11g01830, Vang0005s00060, Vang0620s00010, Vang05g06630, Vang05g07430, Vang0308s00270, Vang01g07670,
Vang0121s00720, Vang07g02790, Vang10g00390, Vang0869s00030, Vang0715s00010, Vang06g07100, Vang09g07650, Vang06g19210, Vang0087s00330, Vang11g05010, Vang05g06440, Vang0013ss00170, Vang0364s00200, Vang0022ss03450, Vang0026ss00260, Vang0588s00010, Vang0017s00310, Vang04g09270, Vang0864s00040, Vang0790s00020, Vang0004ss00970, Vang04g08190, Vang0697s00070, Vang03g03190, Vang0912s00030,
Vang11g04990, Vang04g08800, Vang0623s00130, Vang0949s00040, Vang03g10220, Vang06g03600, Vang11g04140, Vang0053ss00090, Vang0719s00020, Vang0010ss01270, Vang0543s00040, Vang02g00990, Vang10g01380, Vang05g02220, Vang0295s00030, Vang06g13080, Vang0286s00070, Vang06g25180, Vang0013ss00330, Vang01g06650, Vang07g08130, Vang02g14730, Vang01g03940, Vang0002ss01140, Vang0013ss00590,
Vang0393s00100, Vang04g10180, Vang05g03900, Vang0439s00060, Vang0397s00150, Vang08g06400, Vang02g02630, Vang0262s00110, Vang1086s00020, Vang03g06770, Vang03g07620, Vang0063ss00700, Vang01g07450, Vang11g14720, Vang0706s00010, Vang03g15540, Vang0002ss01700, Vang06g15430, Vang0300s00220, Vang09g05700, Vang0387s00260, Vang0174s00320, Vang10g02330, Vang11g01780, Vang11g13970,
Vang10g04290, Vang06g01370, Vang04g17380, Vang04g13140, Vang10g00410, Vang0114s00200, Vang0039ss00440, Vang0002ss00840, Vang05g02160, Vang04g06310, Vang0057s00520, Vang0189s00130, Vang0197s00120, Vang03g10500, Vang0057ss00410, Vang03g01080, Vang01g00050, Vang0041s00450, Vang04g14710, Vang05g06040, Vang01g01750, Vang0156s00490, Vang06g15040, Vang0017s01060, Vang0145s00480,
Vang05g02760, Vang0070s00220, Vang0045ss01610, Vang0149s00330, Vang04g14480, Vang0346s00080, Vang07g05760, Vang0221s00190, Vang03g06930, Vang0932s00010, Vang0544s00050, Vang0654s00070, Vang01g17500, Vang11g03110, Vang02g05770, Vang07g07010, Vang04g15590, Vang01g12670, Vang02g11610, Vang11g07650, Vang03g01350, Vang03g02680, Vang05g08160, Vang11g08380, Vang1049s00010,
Vang02g13580, Vang0300s00210, Vang11g10720, Vang0069ss01420, Vang0312s00080, Vang04g06760, Vang0022ss00450, Vang05g07090, Vang04g12930, Vang0309s00190, Vang04g13330, Vang02g14990, Vang02g07070, Vang01g04980, Vang0021ss00160, Vang05g00120, Vang0304s00230, Vang0847s00020, Vang11g03340, Vang07g08390, Vang02g01210, Vang02g03620, Vang0857s00080, Vang0300s00250, Vang0064ss00070,
Vang08g06610, Vang03g01320, Vang09g08810, Vang06g19630, Vang0200s00180, Vang0273s00200, Vang08g02430, Vang08g05750, Vang06g02940, Vang0039ss00490, Vang05g04440, Vang0038s00270, Vang0380s00170, Vang1035s00010, Vang11g16480, Vang0052ss00140, Vang04g08020, Vang02g01890, Vang0949s00030, Vang0039ss01110, Vang0039ss01090, Vang09g03640, Vang03g13180, Vang08g04330, Vang0112s00050,
Vang08g06600, Vang11g08110, Vang07g03810, Vang0200s00260, Vang01g12570, Vang02g05280, Vang0613s00090, Vang0897s00070, Vang0767s00010, Vang11g01170, Vang06g14680, Vang04g08270, Vang0022ss04590, Vang01g16370, Vang05g06690, Vang08g01120, Vang07g00610, Vang01g12630, Vang01g19390, Vang0216s00260, Vang06g13780, Vang0229s00050, Vang0071ss00980, Vang03g00200, Vang04g03430,
Vang0801s00010, Vang0057ss01430, Vang0032ss01460, Vang06g05350, Vang06g10830, Vang05g05460, Vang0071ss00250, Vang02g04550, Vang06g07020, Vang11g00090, Vang03g16590, Vang04g06300, Vang11g00360, Vang02g02940, Vang04g16290, Vang06g22110, Vang10g04570, Vang06g14690, Vang01g00510, Vang0010ss03020, Vang04g05190, Vang05g09530, Vang01g06710, Vang03g06010, Vang08g03000,
Vang02g05490, Vang0090s00280, Vang02g13810, Vang04g00560, Vang03g06180, Vang04g03370, Vang0726s00030, Vang06g01220, Vang03g06360, Vang03g09010, Vang08g01000, Vang09g01960, Vang07g00360, Vang06g17440, Vang03g16490, Vang0332s00120, Vang0057ss00170, Vang01g10710, Vang02g15800, Vang05g05140, Vang09g05350, Vang0033ss01720, Vang04g08710, Vang06g23880, Vang09g02010,
Vang0027ss00780, Vang0376s00010, Vang06g16260, Vang0276s00020, Vang0538s00080, Vang01g12350, Vang03g12760, Vang0449s00050, Vang07g02470, Vang0010ss02050, Vang0110s00250, Vang0002ss01400, Vang05g03850, Vang03g14430, Vang01g06070, Vang06g13550, Vang09g08920, Vang0110s00460, Vang11g01380, Vang0919s00020, Vang03g05720, Vang0076s00500, Vang06g15560, Vang0038s00340, Vang03g16600,
Vang0531s00060, Vang0807s00010, Vang04g05290, Vang0690s00010, Vang0022ss02090, Vang06g13260, Vang03g03990, Vang01g00010, Vang1709s00010, Vang0706s00060, Vang0669s00040, Vang02g04660, Vang0065s00380, Vang02g04330, Vang0172s00090, Vang0987s00050, Vang04g11360, Vang0665s00030, Vang0062ss00290, Vang0063ss00060, Vang0017s00500, Vang0145s00260, Vang03g13880, Vang0312s00050, Vang10g01580,
Vang0145s00220, Vang0784s00040, Vang02g11230, Vang03g07050, Vang03g13320, Vang0204s00040, Vang06g22020, Vang11g15500, Vang01g07230, Vang0763s00020, Vang0029ss00240, Vang0800s00020, Vang06g03360, Vang05g03360, Vang11g17700, Vang0071ss00400, Vang11g06850, Vang0005s01390, Vang01g17980, Vang0057s00100, Vang10g05530, Vang01g08660, Vang05g06980, Vang0397s00160, Vang0022ss03720,
Vang03g09540, Vang0029ss00830, Vang03g08180, Vang01g10360, Vang0250s00090, Vang04g05810, Vang03g10760, Vang0134s00390, Vang0058ss00240, Vang09g01630, Vang0041s00090, Vang01g15930, Vang0062ss00670, Vang0017s00520, Vang0071ss01110, Vang10g02240, Vang0582s00010, Vang0548s00010, Vang0032ss01160, Vang0173s00150, Vang06g22840, Vang0134s00100, Vang03g18210, Vang0164s00160, Vang06g10850,
Vang0076s00250, Vang0002ss00370, Vang10g04930, Vang05g07420, Vang04g01700, Vang0827s00020, Vang0346s00130, Vang11g14640, Vang0021ss02710, Vang0002ss00920, Vang0318s00030, Vang01g05020, Vang04g04460, Vang1148s00010, Vang04g08420, Vang06g22810, Vang06g09440, Vang03g06090, Vang01g04850, Vang11g09130, Vang06g07060, Vang0184s00270, Vang0082s00090, Vang0021ss00170, Vang10g05560,
Vang02g09550, Vang06g04660, Vang0109s00590, Vang0022ss03940, Vang03g02750, Vang0076s00480, Vang0053ss00300, Vang01g02660, Vang0312s00090, Vang0021ss00760, Vang0874s00030, Vang0063ss00870, Vang0228s00050, Vang01g15070, Vang08g02270, Vang04g08760, Vang06g10210, Vang09g05050, Vang0022ss02720, Vang02g08740, Vang11g14510, Vang01g11580, Vang02g04570, Vang05g04640, Vang03g08590,
Vang0022ss00870, Vang0162s00090, Vang0268s00490, Vang09g07150, Vang04g05080, Vang01g04430, Vang03g17590, Vang0022ss03420, Vang08g05270, Vang0039ss01610, Vang0013ss00900, Vang01g11170, Vang0057ss01120, Vang0022ss02010, Vang04g05950, Vang0236s00150, Vang06g14630, Vang0002ss01620, Vang0057ss01450, Vang0057ss01270, Vang0110s00380, Vang08g04570, Vang0589s00020, Vang04g11250, Vang0076s00320,
Vang0172s00670, Vang0045ss01510, Vang04g03700
